One subsystem of Photobacterium_phosphoreum_MAG_01__testmultiplegenomes_RAST_fbamodel_SEED_model (TheMEMOLab/SalmonMicrobialGenomeAtlas_SMGA), a genome-scale metabolic model of Photobacterium phosphoreum: 5 reactions and 8 genes.
The model file names no subsystems; reactions are grouped by the subsystem or pathway that their identifiers have in BiGG, VMH, KEGG or MetaCyc, so a group may be only a fragment of its pathway.

1. gamma-L-Glutamyl-L-cysteine:glycine ligase (ADP-forming), EC 6.3.2.3
   ATP + Glycine + gamma-Glutamylcysteine => ADP + Phosphate + GSH + H+  (cytosol_0)
   Genes: Photobacterium_phosphoreum_MAG_01__testmultiplegenomes.RAST.CDS.780

2. glutathione gamma glutamylaminopeptidase, EC 2.3.2.2, 3.4.19.13
   H2O + GSH <=> L-Glutamate + Cys-Gly  (cytosol_0)
   Genes: Photobacterium_phosphoreum_MAG_01__testmultiplegenomes.RAST.CDS.974

3. L-Glutamate:L-cysteine gamma-ligase (ADP-forming), EC 6.3.2.2
   ATP + L-Glutamate + L-Cysteine => ADP + Phosphate + H+ + gamma-Glutamylcysteine  (cytosol_0)
   Genes: Photobacterium_phosphoreum_MAG_01__testmultiplegenomes.RAST.CDS.1284

4. L cysteinylglycine dipeptidase, EC 3.4.11.1, 3.4.11.2, 3.4.11.23
   H2O + Cys-Gly <=> Glycine + L-Cysteine  (cytosol_0)
   Genes: Photobacterium_phosphoreum_MAG_01__testmultiplegenomes.RAST.CDS.517 or Photobacterium_phosphoreum_MAG_01__testmultiplegenomes.RAST.CDS.756 or (Photobacterium_phosphoreum_MAG_01__testmultiplegenomes.RAST.CDS.39 or Photobacterium_phosphoreum_MAG_01__testmultiplegenomes.RAST.CDS.40)

5. glutathione:NADP+ oxidoreductase, EC 1.6.4.2, 1.8.1.7
   NADP + 2 GSH <=> NADPH + H+ + Oxidized glutathione  (cytosol_0)
   Genes: Photobacterium_phosphoreum_MAG_01__testmultiplegenomes.RAST.CDS.805

Subsystem: Glutathione metabolism